L-threonine degradation via oxydo-reductase pathway in Streptomyces pacificus

Class: Amino-acid degradation. Proteins placed by automatic annotation (unreviewed entries).

Sub-pathway: glycine from L-threonine
Step 1 of 2: L-threonine 3-dehydrogenase (EC 1.1.1.103). Genes: tdh (SCWH03_07310, A0A6A0ASG8)
  L-threonine + NAD(+) = (2S)-2-amino-3-oxobutanoate + NADH + H(+) [RHEA:13161]
Step 2 of 2: glycine C-acetyltransferase (EC 2.3.1.29). Genes: kbl (SCWH03_07300, A0A6A0ANI0)
  glycine + acetyl-CoA = (2S)-2-amino-3-oxobutanoate + CoA [RHEA:20736]
